Polypeptide chain elongation in Melghirimyces thermohalophilus

Class: Protein biosynthesis. Proteins placed by automatic annotation (unreviewed entries).

Other members. Genes: efp (SAMN04488112_12028, A0A1G6Q9Y3)
